Acetoin degradation in Amycolatopsis coloradensis

Class: Ketone degradation. Proteins placed by automatic annotation (unreviewed entries).

Other members. Genes: BS329_00530 (A0A1R0L378)
